Path2Models BMID000000142292: Pyruvate metabolism
Organism: beta proteobacterium CB
30 reactions and 37 genes.
The model assigns no subsystems; reactions are grouped by the KEGG pathway of their KEGG reaction, so a group may be only a fragment of its pathway. Arrows are two-way because the pipeline did not curate directions.

1. Acetyl-CoA:acetyl-CoA C-acetyltransferase (MNXR341_i), EC 2.3.1.16, 2.3.1.9
   CoA + acetoacetyl-CoA(4-) <-> 2 acetyl-CoA(4-)  (intracellular)
   Genes: D521_0923
   KEGG R00238

2. acetyl-CoA:enzyme N6-(dihydrolipoyl)lysine S-acetyltransferase (MNXR15075_i), EC 2.3.1.12
   dihydrolipoylprotein + acetyl-CoA(4-) <-> CoA + [Dihydrolipoyllysine-residue acetyltransferase] S-acetyldihydrolipoyllysine  (intracellular)
   Genes: D521_1035 or D521_0848 or D521_1034 or D521_1036
   KEGG R02569

3. R03270 (MNXR59470_i), EC 1.2.4.1
   H(+) + [Dihydrolipoyllysine-residue acetyltransferase] S-acetyldihydrolipoyllysine + Thiamine diphosphate <-> 2-Hydroxyethyl-ThPP + Enzyme N6-(lipoyl)lysine  (intracellular)
   Genes: D521_1036 or D521_0848 or D521_1034 or D521_1035
   KEGG R03270

4. pyruvate:thiamin diphosphate acetaldehydetransferase (decarboxylating) (MNXR59103_i), EC 1.2.4.1, 2.2.1.6, 4.1.1.1
   H(+) + H(+) + pyruvate + Thiamine diphosphate <-> CO(2) + 2-Hydroxyethyl-ThPP  (intracellular)
   Genes: D521_1036 or D521_0323 or D521_0733 or D521_0734 or D521_0848 or D521_1034 or D521_1035
   KEGG R00014

5. GTP:oxaloacetate carboxy-lyase (adding GTP;phosphoenolpyruvate-forming) (MNXR55831_i), EC 4.1.1.32
   H(+) + oxaloacetate + GTP <-> CO(2) + GDP(2-) + phosphoenolpyruvate  (intracellular)
   Genes: D521_2114 or D521_1578
   KEGG R00431

6. ITP:oxaloacetate carboxy-lyase (adding ITP; phosphoenolpyruvate-forming) (MNXR57656_i), EC 4.1.1.32, 4.1.1.49
   H(+) + CO(2) + phosphoenolpyruvate + IDP <-> ITP(3-) + oxaloacetate  (intracellular)
   Genes: D521_2114 or D521_1578
   KEGG R00726

7. (S)-malate:NAD+ oxidoreductase (MNXR3464_i), EC 1.1.1.299, 1.1.1.37, 1.1.1.38
   H(+) + NADH(2-) + oxaloacetate <-> NAD(+) + (S)-malate  (intracellular)
   Genes: D521_1014
   KEGG R00342

8. (S)-malate hydro-lyase (fumarate-forming) (MNXR2338_i), EC 4.2.1.2
   H2O + fumarate(2-) <-> (S)-malate  (intracellular)
   Genes: D521_0688 or D521_1338
   KEGG R01082

9. (S)-Malate:NADP+ oxidoreductase(oxaloacetate-decarboxylating) (MNXR3471_i), EC 1.1.1.38, 1.1.1.39, 1.1.1.40, 4.1.1.3
   CO(2) + pyruvate + NADPH <-> NADP(+) + (S)-malate  (intracellular)
   Genes: D521_0227
   KEGG R00216

10. acetyl-CoA:glyoxylate C-acetyltransferase (thioester-hydrolysing, carboxymethyl-forming) (MNXR3388_i), EC 2.3.3.9, 4.1.3.2
   H2O + acetyl-CoA(4-) + glyoxylate <-> H(+) + CoA + (S)-malate  (intracellular)
   Genes: D521_1065
   KEGG R00472

11. (S)-malate:NAD+ oxidoreductase (decarboxylating) (MNXR3470_i), EC 1.1.1.38, 1.1.1.39, 1.1.1.40, 4.1.1.3
   NAD(+) + (S)-malate <-> NADH(2-) + CO(2) + pyruvate  (intracellular)
   Genes: D521_0227
   KEGG R00214

12. phosphate:oxaloacetate carboxy-lyase (adding phosphate;phosphoenolpyruvate-forming) (MNXR4381_i), EC 4.1.1.31
   H(+) + oxaloacetate + phosphate <-> CO(2) + H2O + phosphoenolpyruvate  (intracellular)
   Genes: D521_1578 or D521_2114
   KEGG R00345

13. pyruvate:ferredoxin 2-oxidoreductase (CoA-acetylating) (MNXR56605_i), EC 1.2.7.-, 1.2.7.1
   H(+) + CO(2) + reduced ferredoxin + acetyl-CoA(4-) <-> CoA + oxidized ferredoxin + pyruvate  (intracellular)
   Genes: D521_0848 or D521_1034 or D521_1035 or D521_1036
   KEGG R01196

14. ATP:pyruvate 2-O-phosphotransferase (MNXR4545_i), EC 2.7.1.40
   pyruvate + ATP <-> H(+) + ADP + phosphoenolpyruvate  (intracellular)
   Genes: D521_1811 or D521_1078 or D521_1233
   KEGG R00200

15. ATP:pyruvate,water phosphotransferase (MNXR4414_i), EC 2.7.9.2
   H2O + pyruvate + ATP <-> 2 H(+) + AMP + phosphoenolpyruvate + phosphate  (intracellular)
   Genes: D521_1233 or D521_1811
   KEGG R00199

16. NTP:pyruvate O2-phosphotransferase (MNXR15015_i), EC 2.7.1.40
   pyruvate + ribonucleoside triphosphate <-> ribonucleoside diphosphate + phosphoenolpyruvate  (intracellular)
   Genes: D521_1811 or D521_1233
   KEGG R02320

17. ATP:oxaloacetate carboxy-lyase (transphosphorylating;phosphoenolpyruvate-forming) (MNXR4383_i), EC 4.1.1.49
   CO(2) + ADP + phosphoenolpyruvate <-> ATP + oxaloacetate  (intracellular)
   Genes: D521_1578 or D521_2114
   KEGG R00341

18. (S)-Lactate:oxaloacetate oxidoreductase (MNXR6946_i), EC 1.1.99.7
   pyruvate + (S)-malate <-> (S)-lactate + oxaloacetate  (intracellular)
   Genes: D521_1154
   KEGG R01447

19. (S)-Lactate:ferricytochrome-c 2-oxidoreductase (MNXR3190_i), EC 1.1.2.3
   2 H(+) + pyruvate + 2 ferrocytochrome c <-> (S)-lactate + 2 ferricytochrome c  (intracellular)
   Genes: D521_1154
   KEGG R00196

20. (S)-Lactate:NAD+ oxidoreductase (MNXR3215_i), EC 1.1.1.27
   H(+) + NADH(2-) + pyruvate <-> (S)-lactate + NAD(+)  (intracellular)
   Genes: D521_1154
   KEGG R00703

21. enzyme N6-(dihydrolipoyl)lysine:NAD+ oxidoreductase (MNXR60456_i), EC 1.8.1.4
   H(+) + NADH(2-) + Enzyme N6-(lipoyl)lysine <-> dihydrolipoylprotein + NAD(+)  (intracellular)
   Genes: D521_0848 or D521_1034 or D521_0846 or D521_0847 or D521_1035 or D521_1036
   KEGG R07618

22. (S)-malate:NADP+ oxidoreductase (MNXR3468_i), EC 1.1.1.299, 1.1.1.82
   H(+) + oxaloacetate + NADPH <-> NADP(+) + (S)-malate  (intracellular)
   Genes: D521_1014
   KEGG R00343

23. Acetyl-CoA:formate C-acetyltransferase (MNXR4175_i), EC 1.97.1.4, 2.3.1.54
   CoA + pyruvate <-> acetyl-CoA(4-) + formate  (intracellular)
   Genes: D521_0848 or D521_1034 or D521_1035 or D521_1036
   KEGG R00212

24. acetyl-CoA:3-methyl-2-oxobutanoate C-acetyltransferase (thioester-hydrolysing, carboxymethyl-forming) (MNXR3135_i), EC 2.3.3.13, 4.1.3.12
   H2O + acetyl-CoA(4-) + 3-methyl-2-oxobutanoate <-> H(+) + CoA + (2S)-2-isopropylmalate(2-)  (intracellular)
   Genes: D521_0738
   KEGG R01213

25. acetyl adenylate:CoA acetyltransferase (MNXR56276_i), EC 6.2.1.1
   H(+) + AMP + acetyl-CoA(4-) <-> CoA + acetyl AMP  (intracellular)
   Genes: D521_0689
   KEGG R00236

26. ATP:acetate adenylyltransferase (MNXR56306_i), EC 6.2.1.1
   H(+) + acetate + ATP <-> diphosphate(3-) + acetyl AMP  (intracellular)
   Genes: D521_0689
   KEGG R00316

27. Acetyl-CoA:carbon-dioxide ligase (ADP-forming) (MNXR358_i), EC 6.4.1.2
   H(+) + malonyl-CoA(5-) + ADP + phosphate <-> acetyl-CoA(4-) + ATP + bicarbonate  (intracellular)
   Genes: D521_0212 or D521_0213 or D521_0866 or D521_0996
   KEGG R00742

28. Acetate:CoA ligase (ADP-forming) (MNXR9724_i), EC 6.2.1.13
   CoA + acetate + ATP <-> acetyl-CoA(4-) + ADP + phosphate  (intracellular)
   Genes: D521_0689
   KEGG R00229

29. (R)-S-Lactoylglutathione methylglyoxal-lyase (isomerizing) (MNXR3231_i), EC 4.4.1.5
   methylglyoxal + glutathione <-> (R)-S-lactoylglutathionate(1-)  (intracellular)
   Genes: D521_0910 or D521_0965
   KEGG R02530

30. Succinate:ubiquinone oxidoreductase (MNXR35686_i), EC 1.3.5.1
   succinate(2-) + Ubiquinone <-> Ubiquinol + fumarate(2-)  (intracellular)
   Genes: D521_1009 or D521_1010 or D521_1011 or D521_1012 or D521_1336 or D521_1339 or D521_1340 or D521_1341
   KEGG R02164

Genes: D521_1036, D521_0323, D521_0733, D521_0734, D521_0848, D521_1034, D521_1035, D521_1811, D521_1078, D521_1233, D521_0846, D521_0847, D521_2114, D521_1578, D521_0688, D521_1338, D521_1014, D521_0923, D521_0738, D521_0910, D521_0965, D521_0227, D521_1065, D521_1154, D521_0689, D521_0212, D521_0213, D521_0866, D521_0996, D521_1009, D521_1010, D521_1011, D521_1012, D521_1336, D521_1339, D521_1340, D521_1341